Chondroitin sulfate degradation in Homo sapiens
Subsystem of ecHumanGEM_batch (ecModels, model), a genome-scale metabolic model of Homo sapiens. It holds 131 reactions and 17 genes.

1. HMR_7501
   chondroitin sulfate A (GalNAc4S-GlcA) proteoglycan + H2O => L-serine + chondroitin sulfate A (GalNAc4S-GlcA), free chain  (lysosome)

2. (No1) (HMR_7502No1)
   chondroitin sulfate A (GalNAc4S-GlcA), free chain [lysosome] + H2O [lysosome] + 1.9425e-06 prot_P15848 [cytosol] => chondroitin sulfate A (GalNAc4S-GlcA), degradation product 1 [lysosome] + H+ [lysosome] + sulfate [lysosome]
   Genes: ARSB

3. (arm) (arm_HMR_7504)
   chondroitin sulfate A (GalNAc4S-GlcA), degradation product 1 + H2O => pmet_HMR_7504  (lysosome)
   Genes: HEXB or HEXD or HEXA

4. (No1) (HMR_7504No1)
   0.00010443 prot_P07686 [cytosol] + pmet_HMR_7504 [lysosome] => chondroitin sulfate A (GalNAc4S-GlcA), degradation product 2 [lysosome] + N-acetylgalactosamine [lysosome]
   Genes: HEXB

5. (arm) (arm_HMR_7505)
   chondroitin sulfate A (GalNAc4S-GlcA), degradation product 2 + H2O => pmet_HMR_7505  (lysosome)
   Genes: KL or GUSB

6. (No1) (HMR_7505No1)
   pmet_HMR_7505 [lysosome] + 1.0064e-06 prot_Q9UEF7 [cytosol] => chondroitin sulfate A (GalNAc4S-GlcA), degradation product 3 [lysosome] + glucuronate [lysosome]
   Genes: KL

7. (No1) (HMR_7506No1)
   chondroitin sulfate A (GalNAc4S-GlcA), degradation product 3 [lysosome] + H2O [lysosome] + 1.9425e-06 prot_P15848 [cytosol] => chondroitin sulfate A (GalNAc4S-GlcA), degradation product 4 [lysosome] + H+ [lysosome] + sulfate [lysosome]
   Genes: ARSB

8. (arm) (arm_HMR_7507)
   chondroitin sulfate A (GalNAc4S-GlcA), degradation product 4 + H2O => pmet_HMR_7507  (lysosome)
   Genes: HEXB or HYAL2 or HYAL4 or SPAM1 or HYAL1 or HEXD or HYAL3 or HEXA

9. (No1) (HMR_7507No1)
   0.00010443 prot_P07686 [cytosol] + pmet_HMR_7507 [lysosome] => chondroitin sulfate A (GalNAc4S-GlcA), degradation product 5 [lysosome] + N-acetylgalactosamine [lysosome]
   Genes: HEXB

10. HMR_7508
   chondroitin sulfate A (GalNAc4S-GlcA), degradation product 5 + 4 H2O => D-xylose + 2 galactose + glucuronate + H+ + sulfate  (lysosome)

11. (No2) (HMR_7507No2)
   6.2704e-07 prot_Q12891 [cytosol] + pmet_HMR_7507 [lysosome] => chondroitin sulfate A (GalNAc4S-GlcA), degradation product 5 [lysosome] + N-acetylgalactosamine [lysosome]
   Genes: HYAL2

12. (No3) (HMR_7507No3)
   6.2704e-07 prot_Q2M3T9 [cytosol] + pmet_HMR_7507 [lysosome] => chondroitin sulfate A (GalNAc4S-GlcA), degradation product 5 [lysosome] + N-acetylgalactosamine [lysosome]
   Genes: HYAL4

13. (No4) (HMR_7507No4)
   6.2704e-07 prot_P38567 [cytosol] + pmet_HMR_7507 [lysosome] => chondroitin sulfate A (GalNAc4S-GlcA), degradation product 5 [lysosome] + N-acetylgalactosamine [lysosome]
   Genes: SPAM1

14. (No5) (HMR_7507No5)
   6.2704e-07 prot_Q12794 [cytosol] + pmet_HMR_7507 [lysosome] => chondroitin sulfate A (GalNAc4S-GlcA), degradation product 5 [lysosome] + N-acetylgalactosamine [lysosome]
   Genes: HYAL1

15. (No6) (HMR_7507No6)
   0.00010443 prot_Q8WVB3 [cytosol] + pmet_HMR_7507 [lysosome] => chondroitin sulfate A (GalNAc4S-GlcA), degradation product 5 [lysosome] + N-acetylgalactosamine [lysosome]
   Genes: HEXD

16. (No7) (HMR_7507No7)
   6.2704e-07 prot_O43820 [cytosol] + pmet_HMR_7507 [lysosome] => chondroitin sulfate A (GalNAc4S-GlcA), degradation product 5 [lysosome] + N-acetylgalactosamine [lysosome]
   Genes: HYAL3

17. (No8) (HMR_7507No8)
   0.00010443 prot_P06865 [cytosol] + pmet_HMR_7507 [lysosome] => chondroitin sulfate A (GalNAc4S-GlcA), degradation product 5 [lysosome] + N-acetylgalactosamine [lysosome]
   Genes: HEXA

18. (No2) (HMR_7505No2)
   pmet_HMR_7505 [lysosome] + 1.0064e-06 prot_P08236 [cytosol] => chondroitin sulfate A (GalNAc4S-GlcA), degradation product 3 [lysosome] + glucuronate [lysosome]
   Genes: GUSB

19. (No2) (HMR_7504No2)
   0.00010443 prot_Q8WVB3 [cytosol] + pmet_HMR_7504 [lysosome] => chondroitin sulfate A (GalNAc4S-GlcA), degradation product 2 [lysosome] + N-acetylgalactosamine [lysosome]
   Genes: HEXD

20. (No3) (HMR_7504No3)
   0.00010443 prot_P06865 [cytosol] + pmet_HMR_7504 [lysosome] => chondroitin sulfate A (GalNAc4S-GlcA), degradation product 2 [lysosome] + N-acetylgalactosamine [lysosome]
   Genes: HEXA

21. (arm) (arm_HMR_7503)
   chondroitin sulfate A (GalNAc4S-GlcA), free chain + 2 H2O => pmet_HMR_7503  (lysosome)
   Genes: HEXB or HYAL2 or HYAL4 or SPAM1 or HYAL1 or HEXD or HYAL3 or HEXA

22. (No1) (HMR_7503No1)
   0.00010443 prot_P07686 [cytosol] + pmet_HMR_7503 [lysosome] => chondroitin sulfate A (GalNAc4S-GlcA), degradation product 2 [lysosome] + H+ [lysosome] + N-acetylgalactosamine [lysosome] + sulfate [lysosome]
   Genes: HEXB

23. (No2) (HMR_7503No2)
   pmet_HMR_7503 [lysosome] + 6.2704e-07 prot_Q12891 [cytosol] => chondroitin sulfate A (GalNAc4S-GlcA), degradation product 2 [lysosome] + H+ [lysosome] + N-acetylgalactosamine [lysosome] + sulfate [lysosome]
   Genes: HYAL2

24. (No3) (HMR_7503No3)
   pmet_HMR_7503 [lysosome] + 6.2704e-07 prot_Q2M3T9 [cytosol] => chondroitin sulfate A (GalNAc4S-GlcA), degradation product 2 [lysosome] + H+ [lysosome] + N-acetylgalactosamine [lysosome] + sulfate [lysosome]
   Genes: HYAL4

25. (No4) (HMR_7503No4)
   pmet_HMR_7503 [lysosome] + 6.2704e-07 prot_P38567 [cytosol] => chondroitin sulfate A (GalNAc4S-GlcA), degradation product 2 [lysosome] + H+ [lysosome] + N-acetylgalactosamine [lysosome] + sulfate [lysosome]
   Genes: SPAM1

26. (No5) (HMR_7503No5)
   pmet_HMR_7503 [lysosome] + 6.2704e-07 prot_Q12794 [cytosol] => chondroitin sulfate A (GalNAc4S-GlcA), degradation product 2 [lysosome] + H+ [lysosome] + N-acetylgalactosamine [lysosome] + sulfate [lysosome]
   Genes: HYAL1

27. (No6) (HMR_7503No6)
   0.00010443 prot_Q8WVB3 [cytosol] + pmet_HMR_7503 [lysosome] => chondroitin sulfate A (GalNAc4S-GlcA), degradation product 2 [lysosome] + H+ [lysosome] + N-acetylgalactosamine [lysosome] + sulfate [lysosome]
   Genes: HEXD

28. (No7) (HMR_7503No7)
   pmet_HMR_7503 [lysosome] + 6.2704e-07 prot_O43820 [cytosol] => chondroitin sulfate A (GalNAc4S-GlcA), degradation product 2 [lysosome] + H+ [lysosome] + N-acetylgalactosamine [lysosome] + sulfate [lysosome]
   Genes: HYAL3

29. (No8) (HMR_7503No8)
   0.00010443 prot_P06865 [cytosol] + pmet_HMR_7503 [lysosome] => chondroitin sulfate A (GalNAc4S-GlcA), degradation product 2 [lysosome] + H+ [lysosome] + N-acetylgalactosamine [lysosome] + sulfate [lysosome]
   Genes: HEXA

30. HMR_7513
   chondroitin sulfate B - dermatan sulfate (IdoA2S-GalNAc4S) proteoglycan + H2O => L-serine + chondroitin sulfate B - dermatan sulfate (IdoA2S-GalNAc4S), free chain  (lysosome)

31. (No1) (HMR_7514No1)
   chondroitin sulfate B - dermatan sulfate (IdoA2S-GalNAc4S), free chain [lysosome] + H2O [lysosome] + 1.9425e-06 prot_P15848 [cytosol] => chondroitin sulfate B - dermatan sulfate (IdoA2S-GalNAc4S), degradation product 1 [lysosome] + H+ [lysosome] + sulfate [lysosome]
   Genes: ARSB

32. (arm) (arm_HMR_7516)
   chondroitin sulfate B - dermatan sulfate (IdoA2S-GalNAc4S), degradation product 1 + H2O => pmet_HMR_7516  (lysosome)
   Genes: HEXB or HEXD or HEXA

33. (No1) (HMR_7516No1)
   0.00010443 prot_P07686 [cytosol] + pmet_HMR_7516 [lysosome] => chondroitin sulfate B - dermatan sulfate (IdoA2S-GalNAc4S), degradation product 2 [lysosome] + N-acetylgalactosamine [lysosome]
   Genes: HEXB

34. (No1) (HMR_7517No1)
   chondroitin sulfate B - dermatan sulfate (IdoA2S-GalNAc4S), degradation product 2 [lysosome] + H2O [lysosome] + 1.6534e-05 prot_P22304 [cytosol] => chondroitin sulfate B - dermatan sulfate (IdoA2S-GalNAc4S), degradation product 3 [lysosome] + H+ [lysosome] + sulfate [lysosome]
   Genes: IDS

35. (No1) (HMR_7518No1)
   chondroitin sulfate B - dermatan sulfate (IdoA2S-GalNAc4S), degradation product 3 [lysosome] + H2O [lysosome] + 0.00033467 prot_P35475 [cytosol] => chondroitin sulfate A (GalNAc4S-GlcA), degradation product 3 [lysosome] + L-iduronic acid [lysosome]
   Genes: IDUA

36. (No2) (HMR_7516No2)
   0.00010443 prot_Q8WVB3 [cytosol] + pmet_HMR_7516 [lysosome] => chondroitin sulfate B - dermatan sulfate (IdoA2S-GalNAc4S), degradation product 2 [lysosome] + N-acetylgalactosamine [lysosome]
   Genes: HEXD

37. (No3) (HMR_7516No3)
   0.00010443 prot_P06865 [cytosol] + pmet_HMR_7516 [lysosome] => chondroitin sulfate B - dermatan sulfate (IdoA2S-GalNAc4S), degradation product 2 [lysosome] + N-acetylgalactosamine [lysosome]
   Genes: HEXA

38. (arm) (arm_HMR_7515)
   chondroitin sulfate B - dermatan sulfate (IdoA2S-GalNAc4S), free chain + 2 H2O => pmet_HMR_7515  (lysosome)
   Genes: HEXB or HYAL2 or HYAL4 or SPAM1 or HYAL1 or HEXD or HYAL3 or HEXA

39. (No1) (HMR_7515No1)
   0.00010443 prot_P07686 [cytosol] + pmet_HMR_7515 [lysosome] => chondroitin sulfate B - dermatan sulfate (IdoA2S-GalNAc4S), degradation product 2 [lysosome] + H+ [lysosome] + N-acetylgalactosamine [lysosome] + sulfate [lysosome]
   Genes: HEXB

40. (No2) (HMR_7515No2)
   6.2704e-07 prot_Q12891 [cytosol] + pmet_HMR_7515 [lysosome] => chondroitin sulfate B - dermatan sulfate (IdoA2S-GalNAc4S), degradation product 2 [lysosome] + H+ [lysosome] + N-acetylgalactosamine [lysosome] + sulfate [lysosome]
   Genes: HYAL2

41. (No3) (HMR_7515No3)
   6.2704e-07 prot_Q2M3T9 [cytosol] + pmet_HMR_7515 [lysosome] => chondroitin sulfate B - dermatan sulfate (IdoA2S-GalNAc4S), degradation product 2 [lysosome] + H+ [lysosome] + N-acetylgalactosamine [lysosome] + sulfate [lysosome]
   Genes: HYAL4

42. (No4) (HMR_7515No4)
   6.2704e-07 prot_P38567 [cytosol] + pmet_HMR_7515 [lysosome] => chondroitin sulfate B - dermatan sulfate (IdoA2S-GalNAc4S), degradation product 2 [lysosome] + H+ [lysosome] + N-acetylgalactosamine [lysosome] + sulfate [lysosome]
   Genes: SPAM1

43. (No5) (HMR_7515No5)
   6.2704e-07 prot_Q12794 [cytosol] + pmet_HMR_7515 [lysosome] => chondroitin sulfate B - dermatan sulfate (IdoA2S-GalNAc4S), degradation product 2 [lysosome] + H+ [lysosome] + N-acetylgalactosamine [lysosome] + sulfate [lysosome]
   Genes: HYAL1

44. (No6) (HMR_7515No6)
   0.00010443 prot_Q8WVB3 [cytosol] + pmet_HMR_7515 [lysosome] => chondroitin sulfate B - dermatan sulfate (IdoA2S-GalNAc4S), degradation product 2 [lysosome] + H+ [lysosome] + N-acetylgalactosamine [lysosome] + sulfate [lysosome]
   Genes: HEXD

45. (No7) (HMR_7515No7)
   6.2704e-07 prot_O43820 [cytosol] + pmet_HMR_7515 [lysosome] => chondroitin sulfate B - dermatan sulfate (IdoA2S-GalNAc4S), degradation product 2 [lysosome] + H+ [lysosome] + N-acetylgalactosamine [lysosome] + sulfate [lysosome]
   Genes: HYAL3

46. (No8) (HMR_7515No8)
   0.00010443 prot_P06865 [cytosol] + pmet_HMR_7515 [lysosome] => chondroitin sulfate B - dermatan sulfate (IdoA2S-GalNAc4S), degradation product 2 [lysosome] + H+ [lysosome] + N-acetylgalactosamine [lysosome] + sulfate [lysosome]
   Genes: HEXA

47. HMR_7525
   chondroitin sulfate C (GalNAc6S-GlcA) proteoglycan + H2O => L-serine + chondroitin sulfate C (GalNAc6S-GlcA), free chain  (lysosome)

48. (No1) (HMR_7526No1)
   chondroitin sulfate C (GalNAc6S-GlcA), free chain [lysosome] + H2O [lysosome] + 1.5632e-07 prot_P16278 [cytosol] + 1.5632e-07 prot_P10619 [cytosol] + 1.5632e-07 prot_Q99519 [cytosol] + 1.5632e-07 prot_P34059 [cytosol] => chondroitin sulfate C (GalNAc6S-GlcA), degradation product 1 [lysosome] + H+ [lysosome] + sulfate [lysosome]
   Genes: CTSA and GALNS and GLB1 and NEU1

49. (arm) (arm_HMR_7528)
   chondroitin sulfate C (GalNAc6S-GlcA), degradation product 1 + H2O => pmet_HMR_7528  (lysosome)
   Genes: HEXB or HEXD or HEXA

50. (No1) (HMR_7528No1)
   0.00010443 prot_P07686 [cytosol] + pmet_HMR_7528 [lysosome] => chondroitin sulfate C (GalNAc6S-GlcA), degradation product 2 [lysosome] + N-acetylgalactosamine [lysosome]
   Genes: HEXB

51. (arm) (arm_HMR_7529)
   chondroitin sulfate C (GalNAc6S-GlcA), degradation product 2 + H2O => pmet_HMR_7529  (lysosome)
   Genes: KL or GUSB

52. (No1) (HMR_7529No1)
   1.0064e-06 prot_Q9UEF7 [cytosol] + pmet_HMR_7529 [lysosome] => chondroitin sulfate C (GalNAc6S-GlcA), degradation product 3 [lysosome] + glucuronate [lysosome]
   Genes: KL

53. (No1) (HMR_7530No1)
   chondroitin sulfate C (GalNAc6S-GlcA), degradation product 3 [lysosome] + H2O [lysosome] + 1.5632e-07 prot_P16278 [cytosol] + 1.5632e-07 prot_P10619 [cytosol] + 1.5632e-07 prot_Q99519 [cytosol] + 1.5632e-07 prot_P34059 [cytosol] => chondroitin sulfate C (GalNAc6S-GlcA), degradation product 4 [lysosome] + H+ [lysosome] + sulfate [lysosome]
   Genes: CTSA and GALNS and GLB1 and NEU1

54. (arm) (arm_HMR_7532)
   chondroitin sulfate C (GalNAc6S-GlcA), degradation product 4 + H2O => pmet_HMR_7532  (lysosome)
   Genes: HEXB or HEXD or HEXA

55. (No1) (HMR_7532No1)
   0.00010443 prot_P07686 [cytosol] + pmet_HMR_7532 [lysosome] => chondroitin sulfate C (GalNAc6S-GlcA), degradation product 5 [lysosome] + N-acetylgalactosamine [lysosome]
   Genes: HEXB

56. HMR_7533
   chondroitin sulfate C (GalNAc6S-GlcA), degradation product 5 + 4 H2O => D-xylose + 2 galactose + glucuronate + H+ + sulfate  (lysosome)

57. (No2) (HMR_7532No2)
   0.00010443 prot_Q8WVB3 [cytosol] + pmet_HMR_7532 [lysosome] => chondroitin sulfate C (GalNAc6S-GlcA), degradation product 5 [lysosome] + N-acetylgalactosamine [lysosome]
   Genes: HEXD

58. (No3) (HMR_7532No3)
   0.00010443 prot_P06865 [cytosol] + pmet_HMR_7532 [lysosome] => chondroitin sulfate C (GalNAc6S-GlcA), degradation product 5 [lysosome] + N-acetylgalactosamine [lysosome]
   Genes: HEXA

59. (arm) (arm_HMR_7531)
   chondroitin sulfate C (GalNAc6S-GlcA), degradation product 3 + 2 H2O => pmet_HMR_7531  (lysosome)
   Genes: HEXB or HEXD or HEXA

60. (No1) (HMR_7531No1)
   0.00010443 prot_P07686 [cytosol] + pmet_HMR_7531 [lysosome] => chondroitin sulfate C (GalNAc6S-GlcA), degradation product 5 [lysosome] + H+ [lysosome] + N-acetylgalactosamine [lysosome] + sulfate [lysosome]
   Genes: HEXB

61. (No2) (HMR_7531No2)
   0.00010443 prot_Q8WVB3 [cytosol] + pmet_HMR_7531 [lysosome] => chondroitin sulfate C (GalNAc6S-GlcA), degradation product 5 [lysosome] + H+ [lysosome] + N-acetylgalactosamine [lysosome] + sulfate [lysosome]
   Genes: HEXD

62. (No3) (HMR_7531No3)
   0.00010443 prot_P06865 [cytosol] + pmet_HMR_7531 [lysosome] => chondroitin sulfate C (GalNAc6S-GlcA), degradation product 5 [lysosome] + H+ [lysosome] + N-acetylgalactosamine [lysosome] + sulfate [lysosome]
   Genes: HEXA

63. (No2) (HMR_7529No2)
   1.0064e-06 prot_P08236 [cytosol] + pmet_HMR_7529 [lysosome] => chondroitin sulfate C (GalNAc6S-GlcA), degradation product 3 [lysosome] + glucuronate [lysosome]
   Genes: GUSB

64. (No2) (HMR_7528No2)
   0.00010443 prot_Q8WVB3 [cytosol] + pmet_HMR_7528 [lysosome] => chondroitin sulfate C (GalNAc6S-GlcA), degradation product 2 [lysosome] + N-acetylgalactosamine [lysosome]
   Genes: HEXD

65. (No3) (HMR_7528No3)
   0.00010443 prot_P06865 [cytosol] + pmet_HMR_7528 [lysosome] => chondroitin sulfate C (GalNAc6S-GlcA), degradation product 2 [lysosome] + N-acetylgalactosamine [lysosome]
   Genes: HEXA

66. (arm) (arm_HMR_7527)
   chondroitin sulfate C (GalNAc6S-GlcA), free chain + 2 H2O => pmet_HMR_7527  (lysosome)
   Genes: HEXB or HEXD or HEXA

67. (No1) (HMR_7527No1)
   0.00010443 prot_P07686 [cytosol] + pmet_HMR_7527 [lysosome] => chondroitin sulfate C (GalNAc6S-GlcA), degradation product 2 [lysosome] + H+ [lysosome] + N-acetylgalactosamine [lysosome] + sulfate [lysosome]
   Genes: HEXB

68. (No2) (HMR_7527No2)
   0.00010443 prot_Q8WVB3 [cytosol] + pmet_HMR_7527 [lysosome] => chondroitin sulfate C (GalNAc6S-GlcA), degradation product 2 [lysosome] + H+ [lysosome] + N-acetylgalactosamine [lysosome] + sulfate [lysosome]
   Genes: HEXD

69. (No3) (HMR_7527No3)
   0.00010443 prot_P06865 [cytosol] + pmet_HMR_7527 [lysosome] => chondroitin sulfate C (GalNAc6S-GlcA), degradation product 2 [lysosome] + H+ [lysosome] + N-acetylgalactosamine [lysosome] + sulfate [lysosome]
   Genes: HEXA

70. HMR_7541
   chondroitin sulfate D (GlcNAc6S-GlcA2S) proteoglycan + H2O => L-serine + chondroitin sulfate D (GlcNAc6S-GlcA2S), free chain  (lysosome)

71. (No1) (HMR_7542No1)
   chondroitin sulfate D (GlcNAc6S-GlcA2S), free chain [lysosome] + H2O [lysosome] + 1.5632e-07 prot_P16278 [cytosol] + 1.5632e-07 prot_P10619 [cytosol] + 1.5632e-07 prot_Q99519 [cytosol] + 1.5632e-07 prot_P34059 [cytosol] => chondroitin sulfate D (GlcNAc6S-GlcA2S), degradation product 1 [lysosome] + H+ [lysosome] + sulfate [lysosome]
   Genes: CTSA and GALNS and GLB1 and NEU1

72. (arm) (arm_HMR_7544)
   chondroitin sulfate D (GlcNAc6S-GlcA2S), degradation product 1 + H2O => pmet_HMR_7544  (lysosome)
   Genes: HEXB or HEXD or HEXA

73. (No1) (HMR_7544No1)
   0.00010443 prot_P07686 [cytosol] + pmet_HMR_7544 [lysosome] => chondroitin sulfate D (GlcNAc6S-GlcA2S), degradation product 2 [lysosome] + N-acetylgalactosamine [lysosome]
   Genes: HEXB

74. HMR_7545
   chondroitin sulfate D (GlcNAc6S-GlcA2S), degradation product 2 + H2O => chondroitin sulfate D (GlcNAc6S-GlcA2S), degradation product 3 + H+ + sulfate  (lysosome)

75. (arm) (arm_HMR_7546)
   chondroitin sulfate D (GlcNAc6S-GlcA2S), degradation product 3 + H2O => pmet_HMR_7546  (lysosome)
   Genes: KL or GUSB

76. (No1) (HMR_7546No1)
   1.0064e-06 prot_Q9UEF7 [cytosol] + pmet_HMR_7546 [lysosome] => chondroitin sulfate D (GlcNAc6S-GlcA2S), degradation product 4 [lysosome] + glucuronate [lysosome]
   Genes: KL

77. (No1) (HMR_7547No1)
   chondroitin sulfate D (GlcNAc6S-GlcA2S), degradation product 4 [lysosome] + H2O [lysosome] + 1.5632e-07 prot_P16278 [cytosol] + 1.5632e-07 prot_P10619 [cytosol] + 1.5632e-07 prot_Q99519 [cytosol] + 1.5632e-07 prot_P34059 [cytosol] => chondroitin sulfate D (GlcNAc6S-GlcA2S), degradation product 5 [lysosome] + H+ [lysosome] + sulfate [lysosome]
   Genes: CTSA and GALNS and GLB1 and NEU1

78. (arm) (arm_HMR_7549)
   chondroitin sulfate D (GlcNAc6S-GlcA2S), degradation product 5 + H2O => pmet_HMR_7549  (lysosome)
   Genes: HEXB or HEXD or HEXA

79. (No1) (HMR_7549No1)
   0.00010443 prot_P07686 [cytosol] + pmet_HMR_7549 [lysosome] => chondroitin sulfate D (GlcNAc6S-GlcA2S), degradation product 6 [lysosome] + N-acetylgalactosamine [lysosome]
   Genes: HEXB

80. HMR_7550
   chondroitin sulfate D (GlcNAc6S-GlcA2S), degradation product 6 + H2O => chondroitin sulfate C (GalNAc6S-GlcA), degradation product 5 + H+ + sulfate  (lysosome)

81. (No2) (HMR_7549No2)
   0.00010443 prot_Q8WVB3 [cytosol] + pmet_HMR_7549 [lysosome] => chondroitin sulfate D (GlcNAc6S-GlcA2S), degradation product 6 [lysosome] + N-acetylgalactosamine [lysosome]
   Genes: HEXD

82. (No3) (HMR_7549No3)
   0.00010443 prot_P06865 [cytosol] + pmet_HMR_7549 [lysosome] => chondroitin sulfate D (GlcNAc6S-GlcA2S), degradation product 6 [lysosome] + N-acetylgalactosamine [lysosome]
   Genes: HEXA

83. (arm) (arm_HMR_7548)
   chondroitin sulfate D (GlcNAc6S-GlcA2S), degradation product 4 + 2 H2O => pmet_HMR_7548  (lysosome)
   Genes: HEXB or HEXD or HEXA

84. (No1) (HMR_7548No1)
   0.00010443 prot_P07686 [cytosol] + pmet_HMR_7548 [lysosome] => chondroitin sulfate D (GlcNAc6S-GlcA2S), degradation product 6 [lysosome] + H+ [lysosome] + N-acetylgalactosamine [lysosome] + sulfate [lysosome]
   Genes: HEXB

85. (No2) (HMR_7548No2)
   0.00010443 prot_Q8WVB3 [cytosol] + pmet_HMR_7548 [lysosome] => chondroitin sulfate D (GlcNAc6S-GlcA2S), degradation product 6 [lysosome] + H+ [lysosome] + N-acetylgalactosamine [lysosome] + sulfate [lysosome]
   Genes: HEXD

86. (No3) (HMR_7548No3)
   0.00010443 prot_P06865 [cytosol] + pmet_HMR_7548 [lysosome] => chondroitin sulfate D (GlcNAc6S-GlcA2S), degradation product 6 [lysosome] + H+ [lysosome] + N-acetylgalactosamine [lysosome] + sulfate [lysosome]
   Genes: HEXA

87. (No2) (HMR_7546No2)
   1.0064e-06 prot_P08236 [cytosol] + pmet_HMR_7546 [lysosome] => chondroitin sulfate D (GlcNAc6S-GlcA2S), degradation product 4 [lysosome] + glucuronate [lysosome]
   Genes: GUSB

88. (No2) (HMR_7544No2)
   0.00010443 prot_Q8WVB3 [cytosol] + pmet_HMR_7544 [lysosome] => chondroitin sulfate D (GlcNAc6S-GlcA2S), degradation product 2 [lysosome] + N-acetylgalactosamine [lysosome]
   Genes: HEXD

89. (No3) (HMR_7544No3)
   0.00010443 prot_P06865 [cytosol] + pmet_HMR_7544 [lysosome] => chondroitin sulfate D (GlcNAc6S-GlcA2S), degradation product 2 [lysosome] + N-acetylgalactosamine [lysosome]
   Genes: HEXA

90. (arm) (arm_HMR_7543)
   chondroitin sulfate D (GlcNAc6S-GlcA2S), free chain + 2 H2O => pmet_HMR_7543  (lysosome)
   Genes: HEXB or HEXD or HEXA

91. (No1) (HMR_7543No1)
   0.00010443 prot_P07686 [cytosol] + pmet_HMR_7543 [lysosome] => chondroitin sulfate D (GlcNAc6S-GlcA2S), degradation product 2 [lysosome] + H+ [lysosome] + N-acetylgalactosamine [lysosome] + sulfate [lysosome]
   Genes: HEXB

92. (No2) (HMR_7543No2)
   0.00010443 prot_Q8WVB3 [cytosol] + pmet_HMR_7543 [lysosome] => chondroitin sulfate D (GlcNAc6S-GlcA2S), degradation product 2 [lysosome] + H+ [lysosome] + N-acetylgalactosamine [lysosome] + sulfate [lysosome]
   Genes: HEXD

93. (No3) (HMR_7543No3)
   0.00010443 prot_P06865 [cytosol] + pmet_HMR_7543 [lysosome] => chondroitin sulfate D (GlcNAc6S-GlcA2S), degradation product 2 [lysosome] + H+ [lysosome] + N-acetylgalactosamine [lysosome] + sulfate [lysosome]
   Genes: HEXA

94. HMR_7557
   chondroitin sulfate E (GalNAc4,6diS-GlcA) proteoglycan + H2O => L-serine + chondroitin sulfate E (GalNAc4,6diS-GlcA), free chain  (lysosome)

95. (No1) (HMR_7558No1)
   chondroitin sulfate E (GalNAc4,6diS-GlcA), free chain [lysosome] + H2O [lysosome] + 1.9425e-06 prot_P15848 [cytosol] => chondroitin sulfate E (GalNAc4,6diS-GlcA), degradation product 1 [lysosome] + H+ [lysosome] + sulfate [lysosome]
   Genes: ARSB

96. (No1) (HMR_7560No1)
   chondroitin sulfate E (GalNAc4,6diS-GlcA), degradation product 1 [lysosome] + H2O [lysosome] + 1.5632e-07 prot_P16278 [cytosol] + 1.5632e-07 prot_P10619 [cytosol] + 1.5632e-07 prot_Q99519 [cytosol] + 1.5632e-07 prot_P34059 [cytosol] => chondroitin sulfate E (GalNAc4,6diS-GlcA), degradation product 2 [lysosome] + H+ [lysosome] + sulfate [lysosome]
   Genes: CTSA and GALNS and GLB1 and NEU1

97. (arm) (arm_HMR_7561)
   chondroitin sulfate E (GalNAc4,6diS-GlcA), degradation product 2 + H2O => pmet_HMR_7561  (lysosome)
   Genes: HEXB or HEXD or HEXA

98. (No1) (HMR_7561No1)
   0.00010443 prot_P07686 [cytosol] + pmet_HMR_7561 [lysosome] => chondroitin sulfate E (GalNAc4,6diS-GlcA), degradation product 3 [lysosome] + N-acetylgalactosamine [lysosome]
   Genes: HEXB

99. (arm) (arm_HMR_7562)
   chondroitin sulfate E (GalNAc4,6diS-GlcA), degradation product 3 + H2O => pmet_HMR_7562  (lysosome)
   Genes: KL or GUSB

100. (No1) (HMR_7562No1)
   1.0064e-06 prot_Q9UEF7 [cytosol] + pmet_HMR_7562 [lysosome] => chondroitin sulfate E (GalNAc4,6diS-GlcA), degradation product 4 [lysosome] + glucuronate [lysosome]
   Genes: KL

101. (arm) (arm_HMR_7563)
   chondroitin sulfate E (GalNAc4,6diS-GlcA), degradation product 4 + 3 H2O => pmet_HMR_7563  (lysosome)
   Genes: HEXB or HEXD or HEXA

102. (No1) (HMR_7563No1)
   0.00010443 prot_P07686 [cytosol] + pmet_HMR_7563 [lysosome] => chondroitin sulfate E (GalNAc4,6diS-GlcA), degradation product 7 [lysosome] + 2 H+ [lysosome] + N-acetylgalactosamine [lysosome] + 2 sulfate [lysosome]
   Genes: HEXB

103. HMR_7567
   chondroitin sulfate E (GalNAc4,6diS-GlcA), degradation product 7 + 5 H2O => D-xylose + 2 galactose + glucuronate + 2 H+ + 2 sulfate  (lysosome)

104. (No2) (HMR_7563No2)
   0.00010443 prot_Q8WVB3 [cytosol] + pmet_HMR_7563 [lysosome] => chondroitin sulfate E (GalNAc4,6diS-GlcA), degradation product 7 [lysosome] + 2 H+ [lysosome] + N-acetylgalactosamine [lysosome] + 2 sulfate [lysosome]
   Genes: HEXD

105. (No3) (HMR_7563No3)
   0.00010443 prot_P06865 [cytosol] + pmet_HMR_7563 [lysosome] => chondroitin sulfate E (GalNAc4,6diS-GlcA), degradation product 7 [lysosome] + 2 H+ [lysosome] + N-acetylgalactosamine [lysosome] + 2 sulfate [lysosome]
   Genes: HEXA

106. (No1) (HMR_7564No1)
   chondroitin sulfate E (GalNAc4,6diS-GlcA), degradation product 4 [lysosome] + H2O [lysosome] + 1.9425e-06 prot_P15848 [cytosol] => chondroitin sulfate E (GalNAc4,6diS-GlcA), degradation product 5 [lysosome] + H+ [lysosome] + sulfate [lysosome]
   Genes: ARSB

107. (arm) (arm_HMR_7565)
   chondroitin sulfate E (GalNAc4,6diS-GlcA), degradation product 5 + H2O => pmet_HMR_7565  (lysosome)
   Genes: CTSA or HYAL2 or HYAL4 or SPAM1 or HYAL1 or GALNS or GLB1 or HYAL3

108. (No1) (HMR_7565No1)
   1.5632e-07 prot_P10619 [cytosol] + pmet_HMR_7565 [lysosome] => chondroitin sulfate E (GalNAc4,6diS-GlcA), degradation product 6 [lysosome] + H+ [lysosome] + sulfate [lysosome]
   Genes: CTSA

109. (arm) (arm_HMR_7566)
   chondroitin sulfate E (GalNAc4,6diS-GlcA), degradation product 6 + H2O => pmet_HMR_7566  (lysosome)
   Genes: HEXB or HEXD or HEXA

110. (No1) (HMR_7566No1)
   0.00010443 prot_P07686 [cytosol] + pmet_HMR_7566 [lysosome] => chondroitin sulfate E (GalNAc4,6diS-GlcA), degradation product 7 [lysosome] + N-acetylgalactosamine [lysosome]
   Genes: HEXB

111. (No2) (HMR_7566No2)
   0.00010443 prot_Q8WVB3 [cytosol] + pmet_HMR_7566 [lysosome] => chondroitin sulfate E (GalNAc4,6diS-GlcA), degradation product 7 [lysosome] + N-acetylgalactosamine [lysosome]
   Genes: HEXD

112. (No3) (HMR_7566No3)
   0.00010443 prot_P06865 [cytosol] + pmet_HMR_7566 [lysosome] => chondroitin sulfate E (GalNAc4,6diS-GlcA), degradation product 7 [lysosome] + N-acetylgalactosamine [lysosome]
   Genes: HEXA

113. (No2) (HMR_7565No2)
   6.2704e-07 prot_Q12891 [cytosol] + pmet_HMR_7565 [lysosome] => chondroitin sulfate E (GalNAc4,6diS-GlcA), degradation product 6 [lysosome] + H+ [lysosome] + sulfate [lysosome]
   Genes: HYAL2

114. (No3) (HMR_7565No3)
   6.2704e-07 prot_Q2M3T9 [cytosol] + pmet_HMR_7565 [lysosome] => chondroitin sulfate E (GalNAc4,6diS-GlcA), degradation product 6 [lysosome] + H+ [lysosome] + sulfate [lysosome]
   Genes: HYAL4

115. (No4) (HMR_7565No4)
   6.2704e-07 prot_P38567 [cytosol] + pmet_HMR_7565 [lysosome] => chondroitin sulfate E (GalNAc4,6diS-GlcA), degradation product 6 [lysosome] + H+ [lysosome] + sulfate [lysosome]
   Genes: SPAM1

116. (No5) (HMR_7565No5)
   6.2704e-07 prot_Q12794 [cytosol] + pmet_HMR_7565 [lysosome] => chondroitin sulfate E (GalNAc4,6diS-GlcA), degradation product 6 [lysosome] + H+ [lysosome] + sulfate [lysosome]
   Genes: HYAL1

117. (No6) (HMR_7565No6)
   1.6534e-05 prot_P34059 [cytosol] + pmet_HMR_7565 [lysosome] => chondroitin sulfate E (GalNAc4,6diS-GlcA), degradation product 6 [lysosome] + H+ [lysosome] + sulfate [lysosome]
   Genes: GALNS

118. (No7) (HMR_7565No7)
   0.027778 prot_P16278 [cytosol] + pmet_HMR_7565 [lysosome] => chondroitin sulfate E (GalNAc4,6diS-GlcA), degradation product 6 [lysosome] + H+ [lysosome] + sulfate [lysosome]
   Genes: GLB1

119. (No8) (HMR_7565No8)
   6.2704e-07 prot_O43820 [cytosol] + pmet_HMR_7565 [lysosome] => chondroitin sulfate E (GalNAc4,6diS-GlcA), degradation product 6 [lysosome] + H+ [lysosome] + sulfate [lysosome]
   Genes: HYAL3

120. (No2) (HMR_7562No2)
   1.0064e-06 prot_P08236 [cytosol] + pmet_HMR_7562 [lysosome] => chondroitin sulfate E (GalNAc4,6diS-GlcA), degradation product 4 [lysosome] + glucuronate [lysosome]
   Genes: GUSB

121. (No2) (HMR_7561No2)
   0.00010443 prot_Q8WVB3 [cytosol] + pmet_HMR_7561 [lysosome] => chondroitin sulfate E (GalNAc4,6diS-GlcA), degradation product 3 [lysosome] + N-acetylgalactosamine [lysosome]
   Genes: HEXD

122. (No3) (HMR_7561No3)
   0.00010443 prot_P06865 [cytosol] + pmet_HMR_7561 [lysosome] => chondroitin sulfate E (GalNAc4,6diS-GlcA), degradation product 3 [lysosome] + N-acetylgalactosamine [lysosome]
   Genes: HEXA

123. (arm) (arm_HMR_7559)
   chondroitin sulfate E (GalNAc4,6diS-GlcA), free chain + 3 H2O => pmet_HMR_7559  (lysosome)
   Genes: HEXB or HYAL2 or HYAL4 or SPAM1 or HYAL1 or HEXD or HYAL3 or HEXA

124. (No1) (HMR_7559No1)
   0.00010443 prot_P07686 [cytosol] + pmet_HMR_7559 [lysosome] => chondroitin sulfate E (GalNAc4,6diS-GlcA), degradation product 3 [lysosome] + 2 H+ [lysosome] + N-acetylgalactosamine [lysosome] + 2 sulfate [lysosome]
   Genes: HEXB

125. (No2) (HMR_7559No2)
   6.2704e-07 prot_Q12891 [cytosol] + pmet_HMR_7559 [lysosome] => chondroitin sulfate E (GalNAc4,6diS-GlcA), degradation product 3 [lysosome] + 2 H+ [lysosome] + N-acetylgalactosamine [lysosome] + 2 sulfate [lysosome]
   Genes: HYAL2

126. (No3) (HMR_7559No3)
   6.2704e-07 prot_Q2M3T9 [cytosol] + pmet_HMR_7559 [lysosome] => chondroitin sulfate E (GalNAc4,6diS-GlcA), degradation product 3 [lysosome] + 2 H+ [lysosome] + N-acetylgalactosamine [lysosome] + 2 sulfate [lysosome]
   Genes: HYAL4

127. (No4) (HMR_7559No4)
   6.2704e-07 prot_P38567 [cytosol] + pmet_HMR_7559 [lysosome] => chondroitin sulfate E (GalNAc4,6diS-GlcA), degradation product 3 [lysosome] + 2 H+ [lysosome] + N-acetylgalactosamine [lysosome] + 2 sulfate [lysosome]
   Genes: SPAM1

128. (No5) (HMR_7559No5)
   6.2704e-07 prot_Q12794 [cytosol] + pmet_HMR_7559 [lysosome] => chondroitin sulfate E (GalNAc4,6diS-GlcA), degradation product 3 [lysosome] + 2 H+ [lysosome] + N-acetylgalactosamine [lysosome] + 2 sulfate [lysosome]
   Genes: HYAL1

129. (No6) (HMR_7559No6)
   0.00010443 prot_Q8WVB3 [cytosol] + pmet_HMR_7559 [lysosome] => chondroitin sulfate E (GalNAc4,6diS-GlcA), degradation product 3 [lysosome] + 2 H+ [lysosome] + N-acetylgalactosamine [lysosome] + 2 sulfate [lysosome]
   Genes: HEXD

130. (No7) (HMR_7559No7)
   6.2704e-07 prot_O43820 [cytosol] + pmet_HMR_7559 [lysosome] => chondroitin sulfate E (GalNAc4,6diS-GlcA), degradation product 3 [lysosome] + 2 H+ [lysosome] + N-acetylgalactosamine [lysosome] + 2 sulfate [lysosome]
   Genes: HYAL3

131. (No8) (HMR_7559No8)
   0.00010443 prot_P06865 [cytosol] + pmet_HMR_7559 [lysosome] => chondroitin sulfate E (GalNAc4,6diS-GlcA), degradation product 3 [lysosome] + 2 H+ [lysosome] + N-acetylgalactosamine [lysosome] + 2 sulfate [lysosome]
   Genes: HEXA

Genes: ARSB, HEXB, HYAL2, HYAL4, SPAM1, HYAL1, HEXD, HYAL3, HEXA, KL, GUSB, IDS, IDUA, CTSA, GALNS, GLB1, NEU1